Histidine metabolism in Legionella tucsonensis ATCC 49180
Subsystem of EMBL GEMs Legionella tucsonensis ATCC 49180, a genome-scale metabolic model of Legionella tucsonensis ATCC 49180. It holds 14 reactions and 16 genes.
The model file names no subsystems; reactions are grouped by the subsystem or pathway that their identifiers have in BiGG, VMH, KEGG or MetaCyc, so a group may be only a fragment of its pathway.

1. Phosphoribosylpyrophosphate synthetase (PRPPS), EC 2.7.6.1
   ATP + Alpha-D-Ribose 5-phosphate <=> AMP + H+ + 5-Phospho-alpha-D-ribose 1-diphosphate  (cytosol)
   Genes: WP_058519900.1 or WP_058521894.1

2. ATP phosphoribosyltransferase (ATPPRT), EC 2.4.2.17
   ATP + 5-Phospho-alpha-D-ribose 1-diphosphate => Diphosphate + 1-(5-Phosphoribosyl)-ATP  (cytosol)
   Genes: WP_058520118.1

3. Phosphoribosyl-ATP pyrophosphatase (PRATPP), EC 3.6.1.31
   H2O + 1-(5-Phosphoribosyl)-ATP => H+ + Diphosphate + 1-(5-Phosphoribosyl)-AMP  (cytosol)
   Genes: WP_058520112.1

4. Phosphoribosyl-AMP cyclohydrolase (PRAMPC), EC 3.5.4.19
   H2O + 1-(5-Phosphoribosyl)-AMP => 1-(5-Phosphoribosyl)-5-[(5-phosphoribosylamino)methylideneamino]imidazole-4-carboxamide  (cytosol)
   Genes: WP_058520112.1

5. 1-(5-phosphoribosyl)-5-[(5-phosphoribosylamino)methylideneamino)imidazole-4-carboxamide isomerase (PRMICI), EC 5.3.1.16
   1-(5-Phosphoribosyl)-5-[(5-phosphoribosylamino)methylideneamino]imidazole-4-carboxamide <=> 5-[(5-phospho-1-deoxyribulos-1-ylamino)methylideneamino]-1-(5-phosphoribosyl)imidazole-4-carboxamide  (cytosol)
   Genes: WP_058520114.1

6. Imidazole-glycerol-3-phosphate synthase (IG3PS), EC 4.1.3.-
   L-Glutamine + 5-[(5-phospho-1-deoxyribulos-1-ylamino)methylideneamino]-1-(5-phosphoribosyl)imidazole-4-carboxamide => 5-Amino-1-(5-Phospho-D-ribosyl)imidazole-4-carboxamide + D-erythro-1-(Imidazol-4-yl)glycerol 3-phosphate + L-Glutamate + H+  (cytosol)
   Genes: WP_058520113.1 and WP_058520115.1

7. Imidazoleglycerol-phosphate dehydratase (IGPDH), EC 4.2.1.19
   D-erythro-1-(Imidazol-4-yl)glycerol 3-phosphate => H2O + 3-(Imidazol-4-yl)-2-oxopropyl phosphate  (cytosol)
   Genes: WP_058520116.1

8. Histidinol-phosphate transaminase (HSTPT), EC 2.6.1.9
   L-Glutamate + 3-(Imidazol-4-yl)-2-oxopropyl phosphate => 2-Oxoglutarate + L-Histidinol phosphate  (cytosol)
   Genes: WP_058520117.1

9. Histidinol-phosphatase (HISTP), EC 3.1.3.15
   H2O + L-Histidinol phosphate => L-Histidinol + Phosphate  (cytosol)
   Genes: WP_058520116.1

10. Histidinol dehydrogenase (HISTD), EC 1.1.1.23
   H2O + L-Histidinol + 2 NAD+ => 3 H+ + L-Histidine + 2 NADH  (cytosol)
   Genes: WP_058521603.1

11. Histidase r (HISDr), EC 4.3.1.3
   L-Histidine => Ammonium + Urocanate  (cytosol)
   Genes: WP_058520189.1 or WP_058521852.1

12. Urocanase (URCN), EC 4.2.1.49
   H2O + Urocanate => 4-Imidazolone-5-propanoate  (cytosol)
   Genes: WP_058520188.1

13. Imidazolonepropionase (IZPN), EC 3.5.2.7
   H2O + 4-Imidazolone-5-propanoate => H+ + N-Formimidoyl-L-glutamate  (cytosol)
   Genes: WP_058520265.1 or WP_058521582.1

14. Formimidoylglutamase (FGLU), EC 3.5.3.8
   H+ + H2O + N-Formimidoyl-L-glutamate => L-Glutamate + Formamide  (cytosol)
   Genes: WP_058519840.1